Photobacterium_phosphoreum_S19_bc15_testmultiplegenomes (TheMEMOLab/SalmonMicrobialGenomeAtlas_SMGA): genome-scale metabolic model of Photobacterium phosphoreum
File Photobacterium_phosphoreum_S19_bc15_testmultiplegenomes.mat in the GitHub repository TheMEMOLab/SalmonMicrobialGenomeAtlas_SMGA.
Created by DEMETER, Molecular Systems Physiology group

The model has 1287 reactions, 1109 metabolites and 1016 genes. Metabolites by compartment: cytosol 1004, extracellular space 105.

Subsystems (reactions, genes):
- Glycerophospholipid metabolism: 153, 32
- Transport, extracellular: 121, 179
- Exchange/demand reaction: 113, 105
- Nucleotide interconversion: 85, 59
- Fatty acid synthesis: 83, 25
- Cell wall biosynthesis: 48, 31
- Glycolysis/gluconeogenesis: 31, 39
- Lipopolysaccharide biosynthesis: 30, 16
- Pyruvate metabolism: 26, 39
- Arginine and proline metabolism: 25, 37
- Reactions with no subsystem: 24, 76
- Folate metabolism: 23, 19
- Fatty acid oxidation: 22, 12
- Ubiquinone and other terpenoid-quinone biosynthesis: 22, 16
- Glycine, serine, alanine, and threonine metabolism: 22, 33
- Pyrimidine synthesis: 22, 10
- Valine, leucine, and isoleucine metabolism: 21, 21
- Methionine and cysteine metabolism: 21, 20
- NAD metabolism: 21, 24
- Citric acid cycle: 18, 21
- Peptide metabolism: 18, 6
- Pentose phosphate pathway: 18, 16
- Vitamin B12 metabolism: 17, 12
- Aminosugar metabolism: 15, 19
- Purine synthesis: 15, 14
- Vitamin B6 metabolism: 14, 10
- Terpenoid backbone biosynthesis: 13, 8
- Alanine and aspartate metabolism: 12, 14
- Histidine metabolism: 12, 10
- Pyrimidine catabolism: 11, 12
- CoA synthesis: 11, 8
- Purine catabolism: 11, 15
- Lysine metabolism: 11, 9
- Glutamate metabolism: 10, 18
- Vitamin B2 metabolism: 10, 19
- Phenylalanine metabolism: 10, 14
- Tryptophan metabolism: 9, 10
- Thiamine metabolism: 9, 8
- Heme synthesis: 9, 10
- Glyoxylate and dicarboxylate metabolism: 8, 12
- Tyrosine metabolism: 7, 8
- Glutathione metabolism: 7, 12
- Biotin metabolism: 7, 8
- Butanoate metabolism: 6, 6
- Pentose and glucuronate interconversions: 6, 8
- Galactose metabolism: 6, 8
- Propanoate metabolism: 5, 8
- Urea cycle: 5, 8
- Sulfur metabolism: 5, 10
- Nucleotide salvage pathway: 4, 4
- Cholesterol metabolism: 4, 4
- Fructose and mannose metabolism: 4, 4
- Nitrogen metabolism: 4, 3
- Unassigned: 4, 4
- Beta-alanine metabolism: 3, 1
- Oxidative phosphorylation: 3, 4
- Methane metabolism: 3, 5
- Tetrahydrobiopterin metabolism: 3, 3
- Starch and sucrose metabolism: 3, 4
- Inositol phosphate metabolism: 3, 1
- ROS detoxification: 3, 6
- Nucleotide sugar metabolism: 2, 1
- Histone phosphorylation: 2, 4
- Selenoamino acid metabolism: 2, 2
- Aminobenzoate degradation: 1, 1
- Phosphonate and phosphinate metabolism: 1, 1
- Miscellaneous: 1, 2
- Inorganic ion metabolism: 1, 1
- Biosynthesis of siderophore group nonribosomal peptides: 1, 2
- Squalene and cholesterol synthesis: 1, 3
- Benzoate degradation: 1, 1
- Aminophosphonate metabolism: 1, 1
- Lipoate metabolism: 1, 1
- Plant polysaccharide degradation: 1, 1
- Others: 1, 1
- CoA catabolism: 1, 1